A KEGG organism pathway
Organism: Streptococcus pyogenes MGAS5005 (serotype M1) (Prokaryotes > Bacteria > Bacilli > Streptococcus)
Derived from the reference map by orthology, which does not show that the pathway is active here.

## Reaction sequence 1 (genes listed for only part of it)
(1) L-Aspartate => Iminoaspartate. Reaction R00481 or R07410 or R07407. No gene is listed for this step.
(2) Iminoaspartate => Quinolinate. Reaction R04292. No gene is listed for this step.
(3) Quinolinate => Nicotinate D-ribonucleotide. Nicotinate D-ribonucleotide + Diphosphate + CO2 <=> Quinolinate + 5-Phospho-alpha-D-ribose 1-diphosphate (R03348, EC 2.4.2.19). Catalysed by nicotinate-nucleotide pyrophosphorylase (carboxylating): nadC (M5005_Spy0170).
(4) Nicotinate D-ribonucleotide <=> Deamino-NAD+. ATP + Nicotinate D-ribonucleotide <=> Diphosphate + Deamino-NAD+ (R03005, EC 2.7.7.18). Catalysed by nicotinate-nucleotide adenylyltransferase: nadD (M5005_Spy0263).
(5) Deamino-NAD+ => NAD+. ATP + Deamino-NAD+ + Ammonia <=> AMP + Diphosphate + NAD+ (R00189, EC 6.3.1.5). Catalysed by NAD+ synthase: M5005_Spy1357.

## Further reactions
* Succinate semialdehyde => Succinate. Succinate semialdehyde + NAD+ + H2O <=> Succinate + NADH + H+ (R00713, EC 1.2.1.16). Catalysed by succinate-semialdehyde dehydrogenase / glutarate-semialdehyde dehydrogenase: gabD (M5005_Spy0790).
* Succinate semialdehyde => Succinate. Succinate semialdehyde + NADP+ + H2O <=> Succinate + NADPH + H+ (R00714, EC 1.2.1.16, 1.2.1.79). Catalysed by succinate-semialdehyde dehydrogenase / glutarate-semialdehyde dehydrogenase: gabD.
* Nicotinate D-ribonucleotide <=> Nicotinate. Nicotinate D-ribonucleotide + Diphosphate + ADP + Orthophosphate <=> Nicotinate + 5-Phospho-alpha-D-ribose 1-diphosphate + ATP + H2O + H+ (R01724, EC 6.3.4.21). Catalysed by nicotinate phosphoribosyltransferase: nadE (M5005_Spy1358).
* Nicotinate D-ribonucleoside <=> Nicotinate. Nicotinate D-ribonucleoside + Orthophosphate <=> Nicotinate + alpha-D-Ribose 1-phosphate + H+ (R02295, EC 2.4.2.1). Catalysed by purine-nucleoside phosphorylase: punA (M5005_Spy0698); purine-nucleoside phosphorylase: deoD2 (M5005_Spy0699).
* NAD+ => Nicotinamide. NAD+ + H2O <=> Nicotinamide + ADP-ribose (R00102, EC 3.2.2.5). Catalysed by NAD+ glycohydrolase: nga (M5005_Spy0139).
* Nicotinamide D-ribonucleotide <=> NAD+. ATP + Nicotinamide D-ribonucleotide <=> Diphosphate + NAD+ (R00137, EC 2.7.7.18). Catalysed by nicotinate-nucleotide adenylyltransferase: nadD.
* NAD+ => NADP+. ATP + NAD+ <=> ADP + NADP+ (R00104, EC 2.7.1.23). Catalysed by NAD+ kinase: M5005_Spy0848.
* Nicotinamide-beta-riboside <=> Nicotinamide. Nicotinamide-beta-riboside + Orthophosphate <=> Nicotinamide + alpha-D-Ribose 1-phosphate (R02294, EC 2.4.2.1). Catalysed by purine-nucleoside phosphorylase: punA; purine-nucleoside phosphorylase: deoD2.

## Compounds on the reference map, across all species
NAD+; NADP+; Pyruvate; Succinate; L-Aspartate; Glycerone phosphate; Fumarate; Nicotinamide; Propanoate; Succinate semialdehyde; Nicotinate; 4-Aminobutanoate; Nicotinamide D-ribonucleotide; Nicotine; Deamino-NAD+; 2,3-Dimethylmaleate; 6-Hydroxynicotinate; (S)-6-Hydroxynicotine; 2,5-Dihydroxypyridine; Nicotinate D-ribonucleotide; 6-Hydroxypseudooxynicotine; Maleic acid; Maleamate; Methylitaconate; 1-Methylnicotinamide; 2-Methyleneglutarate; (R)-6-Hydroxynicotine; 2,6-Dihydroxypyridine; Nicotinamide-beta-riboside; 2,3,6-Trihydroxypyridine; (2R,3S)-2,3-Dimethylmalate; Quinolinate; 6-Oxo-1,4,5,6-tetrahydronicotinate; Nicotinurate; Iminoaspartate; Nicotinate D-ribonucleoside; N1-Methyl-2-pyridone-5-carboxamide; N1-Methyl-4-pyridone-5-carboxamide; 1-Methylpyrrolinium; 2,6-Dihydroxynicotinate; 2,6-Dihydroxypseudooxynicotine; 4-Methylaminobutyrate; 2,6-Dihydroxy-N-methylmyosmine; Blue pigment; 2-Formylglutarate; (R)-Nicotine; (S)-2-(Hydroxymethyl)glutarate; N-Formylmaleamic acid; 4-Oxo-1-(3-pyridyl)-1-butanone; 3-Succinoylpyridine; 6-Hydroxy-3-succinoylpyridine; Pseudooxynicotine; 3,3'-Bipyridine-2,2',5,5',6,6'-hexol; 5-(N-Methyl-4,5-dihydro-1H-pyrrol-2-yl)pyridin-2-ol; N-Methylmyosmine

Name of this pathway: Nicotinate and nicotinamide metabolism - Streptococcus pyogenes MGAS5005 (serotype M1)
KEGG pathway spz00760
Class: Metabolism > Metabolism of cofactors and vitamins

## Related pathways
* Citrate cycle (TCA cycle); Alanine, aspartate and glutamate metabolism; Tryptophan metabolism; Pyruvate metabolism
